Menaquinone biosynthesis in Kribbella jejuensis

Class: Quinol/quinone metabolism. Proteins placed by automatic annotation (unreviewed entries).

Sub-pathway: menaquinol from 1,4-dihydroxy-2-naphthoate
Step 1 of 2: 1,4-dihydroxy-2-naphthoate polyprenyltransferase (EC 2.5.1.74). Genes: menA (FB475_2328, A0A542ES59)
  an all-trans-polyprenyl diphosphate + 1,4-dihydroxy-2-naphthoate + H(+) = a 2-demethylmenaquinol + CO2 + diphosphate [RHEA:26478]
Step 2 of 2: demethylmenaquinone methyltransferase (EC 2.1.1.163). Genes: menG (FB475_2317, A0A542ES61)
  a 2-demethylmenaquinol + S-adenosyl-L-methionine = a menaquinol + S-adenosyl-L-homocysteine + H(+) [RHEA:42640]

Not placed at a step:
Member: o-succinylbenzoate synthase (EC 4.2.1.113). Genes: menC (FB475_2326, A0A542ES73)
  (1R,6R)-6-hydroxy-2-succinyl-cyclohexa-2,4-diene-1-carboxylate = 2-succinylbenzoate + H2O [RHEA:10196]
Member: 2-succinyl-5-enolpyruvyl-6-hydroxy-3-cyclohexene-1-carboxylic-acid synthase (EC 2.2.1.9). Genes: menD (FB475_2325, A0A542ES82)
  isochorismate + 2-oxoglutarate + H(+) = 5-enolpyruvoyl-6-hydroxy-2-succinyl-cyclohex-3-ene-1-carboxylate + CO2 [RHEA:25593]
Member: 1,4-dihydroxy-2-naphthoyl-CoA synthase (EC 4.1.3.36). Genes: menB (FB475_3494, A0A542EVF6)
  2-succinylbenzoyl-CoA + H(+) = 1,4-dihydroxy-2-naphthoyl-CoA + H2O [RHEA:26562]
Other members. Genes: FB475_0356 (A0A542ELP3), FB475_0539 (A0A542EM61)
